Gemmobacter-aquarius (paromita98/RECONSTRUCTION-OF-GENOME-SCALE-METABOLIC-MODEL): ubiquinol-9 biosynthesis (prokaryotic)
Organism: Paragemmobacter aquarius
12 reactions and 2 genes.

- S-Adenosyl-L-methionine + 2-Hexaprenyl-6-methoxy-1,4-benzoquinone -> H+ + S-Adenosyl-homocysteine + 2-Hexaprenyl-3-methyl-6-methoxy-1,4-benzoquinone in the cytosol. rxn03391 (EC 2.1.1.201), encoded by NZ_CP028918_1_3691694_3690951.
- S-Adenosyl-L-methionine + 2-Octaprenyl-6-hydroxyphenol <-> H+ + S-Adenosyl-homocysteine + 2-Octaprenyl-6-methoxyphenol in the cytosol. S-adenosyl-L-methionine:3-(all-trans-octaprenyl)benzene-1,2-diol 2-O-methyltransferase (EC 2.1.1.222), encoded by NZ_CP028918_1_3451282_3451992.
- S-Adenosyl-L-methionine + 3-Demethylubiquinone-9 <-> S-Adenosyl-homocysteine + Ubiquinone-9 in the cytosol. S-adenosyl-L-methionine:2-nonaprenyl-3-methyl-5-hydroxy-6-methoxy-1,4-benzoquinone 3-O-methyltransferase (EC 2.1.1.64), encoded by NZ_CP028918_1_3451282_3451992.
- S-Adenosyl-L-methionine + 2-Octaprenyl-3-methyl-5-hydroxy-6-methoxy-1,4-benzoquinol <-> H+ + S-Adenosyl-homocysteine + Ubiquinol-8 in the cytosol. 5-demethylubiquinone-8 methyltransferase (EC 2.1.1.64), encoded by NZ_CP028918_1_3451282_3451992.
- S-Adenosyl-L-methionine + 2-Octaprenyl-3-methyl-5-hydroxy-6-methoxy-1,4-benzoquinone <-> H+ + S-Adenosyl-homocysteine + Ubiquinone-8 in the cytosol. 3-demethylubiquinone-9 3-o-methyltransferase (EC 2.1.1.64), encoded by NZ_CP028918_1_3451282_3451992.
- S-Adenosyl-L-methionine + 3-Polyprenylcatechol <-> H+ + S-Adenosyl-homocysteine + 2-Polyprenyl-6-methoxyphenol in the cytosol. S-adenosyl-L-methionine:3-polyprenylcatechol 1-O-methyltransferase (EC 2.1.1.222), encoded by NZ_CP028918_1_3451282_3451992.
- S-Adenosyl-L-methionine + 2-Polyprenyl-3-methyl-5-hydroxy-6-methoxy-1,4-benzoquinone <-> H+ + S-Adenosyl-homocysteine + Q in the cytosol. R08781 (EC 2.1.1.64), encoded by NZ_CP028918_1_3451282_3451992.
- S-Adenosyl-L-methionine + 2-Octaprenyl-6-methoxy-1,4-benzoquinone -> H+ + S-Adenosyl-homocysteine + 2-Octaprenyl-3-methyl-6-methoxy-1,4-benzoquinone in the cytosol. rxn03397_c0 (EC 2.1.1.201), encoded by NZ_CP028918_1_3691694_3690951.
- 4-Hydroxybenzoate + all-trans-Hexaprenyl diphosphate -> PPi + H+ + 3-Hexaprenyl-4-hydroxybenzoate in the cytosol. rxn03894 (EC 2.5.1.39), no gene assigned.
- 4-Hydroxybenzoate + Solanesyl diphosphate -> PPi + H+ + Nonaprenyl-4-hydroxybenzoate in the cytosol. solanesyl-diphosphate:4-hydroxybenzoate nonaprenyltransferase (EC 2.5.1.39), no gene assigned.
- S-Adenosyl-L-methionine + 2-Octaprenyl-6-methoxy-1,4-benzoquinol -> H+ + S-Adenosyl-homocysteine + 2-Octaprenyl3-methyl-6-methoxy- 1,4-benzoquinol in the cytosol. 2-Octaprenyl-6-methoxy-benzoquinol methylase (EC 2.1.1.201), encoded by NZ_CP028918_1_3691694_3690951.
- S-Adenosyl-L-methionine + 2-Polyprenyl-6-methoxy-1,4-benzoquinone -> H+ + S-Adenosyl-homocysteine + 2-Polyprenyl-3-methyl-6-methoxy-1,4-benzoquinone in the cytosol. R08774 (EC 2.1.1.201), encoded by NZ_CP028918_1_3691694_3690951.

Genes: NZ_CP028918_1_3691694_3690951, NZ_CP028918_1_3451282_3451992